Fatty acid biosynthesis - Brettanomyces nanus
KEGG pathway bnn00061
Organism: Brettanomyces nanus (Eukaryotes > Fungi > Ascomycetes > Pichiomycetes)
Derived from the reference map by orthology, which does not show that the pathway is active here.
Class: Metabolism > Lipid metabolism

## Fatty acid biosynthesis, elongation (module M00083, complete in this genome)
Step 1: Acetyl-[acyl-carrier protein] + Malonyl-[acyl-carrier protein] => Acetoacetyl-[acp]. Acetyl-[acyl-carrier protein] + Malonyl-[acyl-carrier protein] <=> Acetoacetyl-[acp] + CO2 + Acyl-carrier protein (R04355, EC 2.3.1.179, 2.3.1.86). Catalysed by fatty acid synthase subunit alpha, fungi type: FAS2 (FOA43_003890); 3-oxoacyl-[acyl-carrier-protein] synthase II: FOA43_002047.
Step 2: Acetoacetyl-[acp] <=> (3R)-3-Hydroxybutanoyl-[acyl-carrier protein]. (3R)-3-Hydroxybutanoyl-[acyl-carrier protein] + NADP+ <=> Acetoacetyl-[acp] + NADPH + H+ (R04533, EC 1.1.1.100, 2.3.1.86). Catalysed by 3-oxoacyl-[acyl-carrier protein] reductase: FOA43_002444; fatty acid synthase subunit alpha, fungi type: FAS2.
Step 3: (3R)-3-Hydroxybutanoyl-[acyl-carrier protein] <=> But-2-enoyl-[acyl-carrier protein]. (3R)-3-Hydroxybutanoyl-[acyl-carrier protein] <=> But-2-enoyl-[acyl-carrier protein] + H2O (R04428, EC 2.3.1.86). Catalysed by fatty acid synthase subunit beta, fungi type: FAS1 (FOA43_003644).
Step 4: But-2-enoyl-[acyl-carrier protein] <=> Butyryl-[acp]. Butyryl-[acp] + NADP+ <=> But-2-enoyl-[acyl-carrier protein] + NADPH + H+ (R04430, EC 2.3.1.86, 1.3.1.-). Catalysed by fatty acid synthase subunit beta, fungi type: FAS1; mitochondrial enoyl-[acyl-carrier protein] reductase / trans-2-enoyl-CoA reductase: FOA43_003927.
Step 5: Butyryl-[acp] + Malonyl-[acyl-carrier protein] => 3-Oxohexanoyl-[acp]. Butyryl-[acp] + Malonyl-[acyl-carrier protein] <=> 3-Oxohexanoyl-[acp] + CO2 + Acyl-carrier protein (R04952, EC 2.3.1.179, 2.3.1.86). Catalysed by fatty acid synthase subunit alpha, fungi type: FAS2; 3-oxoacyl-[acyl-carrier-protein] synthase II: FOA43_002047.
Step 6: 3-Oxohexanoyl-[acp] <=> (3R)-3-Hydroxyhexanoyl-[acyl-carrier protein]. (3R)-3-Hydroxyhexanoyl-[acyl-carrier protein] + NADP+ <=> 3-Oxohexanoyl-[acp] + NADPH + H+ (R04953, EC 1.1.1.100, 2.3.1.86). Catalysed by 3-oxoacyl-[acyl-carrier protein] reductase: FOA43_002444; fatty acid synthase subunit alpha, fungi type: FAS2.
Step 7: (3R)-3-Hydroxyhexanoyl-[acyl-carrier protein] <=> trans-Hex-2-enoyl-[acp]. (3R)-3-Hydroxyhexanoyl-[acyl-carrier protein] <=> trans-Hex-2-enoyl-[acp] + H2O (R04954, EC 2.3.1.86). Catalysed by fatty acid synthase subunit beta, fungi type: FAS1.
Step 8: trans-Hex-2-enoyl-[acp] <=> Hexanoyl-[acp]. Hexanoyl-[acp] + NADP+ <=> trans-Hex-2-enoyl-[acp] + NADPH + H+ (R04956, EC 2.3.1.86, 1.3.1.-). Catalysed by fatty acid synthase subunit beta, fungi type: FAS1; mitochondrial enoyl-[acyl-carrier protein] reductase / trans-2-enoyl-CoA reductase: FOA43_003927.
Step 9: Hexanoyl-[acp] + Malonyl-[acyl-carrier protein] => 3-Oxooctanoyl-[acp]. Hexanoyl-[acp] + Malonyl-[acyl-carrier protein] <=> 3-Oxooctanoyl-[acp] + CO2 + Acyl-carrier protein (R04957, EC 2.3.1.179, 2.3.1.86). Catalysed by fatty acid synthase subunit alpha, fungi type: FAS2; 3-oxoacyl-[acyl-carrier-protein] synthase II: FOA43_002047.
Step 10: 3-Oxooctanoyl-[acp] <=> (3R)-3-Hydroxyoctanoyl-[acyl-carrier protein]. (3R)-3-Hydroxyoctanoyl-[acyl-carrier protein] + NADP+ <=> 3-Oxooctanoyl-[acp] + NADPH + H+ (R04536, EC 1.1.1.100, 2.3.1.86). Catalysed by 3-oxoacyl-[acyl-carrier protein] reductase: FOA43_002444; fatty acid synthase subunit alpha, fungi type: FAS2.
Step 11: (3R)-3-Hydroxyoctanoyl-[acyl-carrier protein] <=> trans-Oct-2-enoyl-[acp]. (3R)-3-Hydroxyoctanoyl-[acyl-carrier protein] <=> trans-Oct-2-enoyl-[acp] + H2O (R04537, EC 2.3.1.86). Catalysed by fatty acid synthase subunit beta, fungi type: FAS1.
Step 12: trans-Oct-2-enoyl-[acp] <=> Octanoyl-[acp]. Octanoyl-[acp] + NADP+ <=> trans-Oct-2-enoyl-[acp] + NADPH + H+ (R04959, EC 2.3.1.86, 1.3.1.-). Catalysed by fatty acid synthase subunit beta, fungi type: FAS1; mitochondrial enoyl-[acyl-carrier protein] reductase / trans-2-enoyl-CoA reductase: FOA43_003927.
Step 13: Octanoyl-[acp] + Malonyl-[acyl-carrier protein] => 3-Oxodecanoyl-[acp]. Octanoyl-[acp] + Malonyl-[acyl-carrier protein] <=> 3-Oxodecanoyl-[acp] + CO2 + Acyl-carrier protein (R04960, EC 2.3.1.179, 2.3.1.86). Catalysed by fatty acid synthase subunit alpha, fungi type: FAS2; 3-oxoacyl-[acyl-carrier-protein] synthase II: FOA43_002047.
Step 14: 3-Oxodecanoyl-[acp] <=> (3R)-3-Hydroxydecanoyl-[acyl-carrier protein]. (3R)-3-Hydroxydecanoyl-[acyl-carrier protein] + NADP+ <=> 3-Oxodecanoyl-[acp] + NADPH (R04534, EC 1.1.1.100, 2.3.1.86). Catalysed by 3-oxoacyl-[acyl-carrier protein] reductase: FOA43_002444; fatty acid synthase subunit alpha, fungi type: FAS2.
Step 15: (3R)-3-Hydroxydecanoyl-[acyl-carrier protein] <=> trans-Dec-2-enoyl-[acp]. (3R)-3-Hydroxydecanoyl-[acyl-carrier protein] <=> trans-Dec-2-enoyl-[acp] + H2O (R04535, EC 2.3.1.86). Catalysed by fatty acid synthase subunit beta, fungi type: FAS1.
Step 16: trans-Dec-2-enoyl-[acp] <=> Decanoyl-[acp]. Decanoyl-[acp] + NADP+ <=> trans-Dec-2-enoyl-[acp] + NADPH + H+ (R04962, EC 2.3.1.86, 1.3.1.-). Catalysed by fatty acid synthase subunit beta, fungi type: FAS1; mitochondrial enoyl-[acyl-carrier protein] reductase / trans-2-enoyl-CoA reductase: FOA43_003927.
Step 17: Decanoyl-[acp] + Malonyl-[acyl-carrier protein] => 3-Oxododecanoyl-[acp]. Decanoyl-[acp] + Malonyl-[acyl-carrier protein] <=> 3-Oxododecanoyl-[acp] + CO2 + Acyl-carrier protein (R04963, EC 2.3.1.179, 2.3.1.86). Catalysed by fatty acid synthase subunit alpha, fungi type: FAS2; 3-oxoacyl-[acyl-carrier-protein] synthase II: FOA43_002047.
Step 18: 3-Oxododecanoyl-[acp] <=> (3R)-3-Hydroxydodecanoyl-[acyl-carrier protein]. (3R)-3-Hydroxydodecanoyl-[acyl-carrier protein] + NADP+ <=> 3-Oxododecanoyl-[acp] + NADPH + H+ (R04964, EC 1.1.1.100, 2.3.1.86). Catalysed by 3-oxoacyl-[acyl-carrier protein] reductase: FOA43_002444; fatty acid synthase subunit alpha, fungi type: FAS2.
Step 19: (3R)-3-Hydroxydodecanoyl-[acyl-carrier protein] <=> trans-Dodec-2-enoyl-[acp]. (3R)-3-Hydroxydodecanoyl-[acyl-carrier protein] <=> trans-Dodec-2-enoyl-[acp] + H2O (R04965, EC 2.3.1.86). Catalysed by fatty acid synthase subunit beta, fungi type: FAS1.
Step 20: trans-Dodec-2-enoyl-[acp] <=> Dodecanoyl-[acyl-carrier protein]. Dodecanoyl-[acyl-carrier protein] + NADP+ <=> trans-Dodec-2-enoyl-[acp] + NADPH + H+ (R04725, EC 2.3.1.86, 1.3.1.-). Catalysed by fatty acid synthase subunit beta, fungi type: FAS1; mitochondrial enoyl-[acyl-carrier protein] reductase / trans-2-enoyl-CoA reductase: FOA43_003927.
Step 21: Dodecanoyl-[acyl-carrier protein] + Malonyl-[acyl-carrier protein] => 3-Oxotetradecanoyl-[acp]. Dodecanoyl-[acyl-carrier protein] + Malonyl-[acyl-carrier protein] <=> 3-Oxotetradecanoyl-[acp] + CO2 + Acyl-carrier protein (R04726, EC 2.3.1.179, 2.3.1.86). Catalysed by fatty acid synthase subunit alpha, fungi type: FAS2; 3-oxoacyl-[acyl-carrier-protein] synthase II: FOA43_002047.
Step 22: 3-Oxotetradecanoyl-[acp] <=> (3R)-3-Hydroxytetradecanoyl-[acyl-carrier protein]. (3R)-3-Hydroxytetradecanoyl-[acyl-carrier protein] + NADP+ <=> 3-Oxotetradecanoyl-[acp] + NADPH + H+ (R04566, EC 1.1.1.100, 2.3.1.86). Catalysed by 3-oxoacyl-[acyl-carrier protein] reductase: FOA43_002444; fatty acid synthase subunit alpha, fungi type: FAS2.
Step 23: (3R)-3-Hydroxytetradecanoyl-[acyl-carrier protein] <=> trans-Tetradec-2-enoyl-[acp]. (3R)-3-Hydroxytetradecanoyl-[acyl-carrier protein] <=> trans-Tetradec-2-enoyl-[acp] + H2O (R04568, EC 2.3.1.86). Catalysed by fatty acid synthase subunit beta, fungi type: FAS1.
Step 24: trans-Tetradec-2-enoyl-[acp] <=> Tetradecanoyl-[acp]. Tetradecanoyl-[acp] + NADP+ <=> trans-Tetradec-2-enoyl-[acp] + NADPH + H+ (R04967, EC 2.3.1.86, 1.3.1.-). Catalysed by fatty acid synthase subunit beta, fungi type: FAS1; mitochondrial enoyl-[acyl-carrier protein] reductase / trans-2-enoyl-CoA reductase: FOA43_003927.
Step 25: Tetradecanoyl-[acp] + Malonyl-[acyl-carrier protein] => 3-Oxohexadecanoyl-[acp]. Tetradecanoyl-[acp] + Malonyl-[acyl-carrier protein] <=> 3-Oxohexadecanoyl-[acp] + CO2 + Acyl-carrier protein (R04968, EC 2.3.1.179, 2.3.1.86). Catalysed by fatty acid synthase subunit alpha, fungi type: FAS2; 3-oxoacyl-[acyl-carrier-protein] synthase II: FOA43_002047.
Step 26: 3-Oxohexadecanoyl-[acp] <=> (3R)-3-Hydroxypalmitoyl-[acyl-carrier protein]. (3R)-3-Hydroxypalmitoyl-[acyl-carrier protein] + NADP+ <=> 3-Oxohexadecanoyl-[acp] + NADPH + H+ (R04543, EC 1.1.1.100, 2.3.1.86). Catalysed by 3-oxoacyl-[acyl-carrier protein] reductase: FOA43_002444; fatty acid synthase subunit alpha, fungi type: FAS2.
Step 27: (3R)-3-Hydroxypalmitoyl-[acyl-carrier protein] <=> trans-Hexadec-2-enoyl-[acp]. (3R)-3-Hydroxypalmitoyl-[acyl-carrier protein] <=> trans-Hexadec-2-enoyl-[acp] + H2O (R04544, EC 2.3.1.86). Catalysed by fatty acid synthase subunit beta, fungi type: FAS1.
Step 28: trans-Hexadec-2-enoyl-[acp] <=> Hexadecanoyl-[acp]. Hexadecanoyl-[acp] + NADP+ <=> trans-Hexadec-2-enoyl-[acp] + NADPH + H+ (R04970, EC 2.3.1.86, 1.3.1.-). Catalysed by fatty acid synthase subunit beta, fungi type: FAS1; mitochondrial enoyl-[acyl-carrier protein] reductase / trans-2-enoyl-CoA reductase: FOA43_003927.

## Fatty acid biosynthesis, initiation (module M00082, complete in this genome)
Step 1: Acetyl-CoA <=> Malonyl-CoA. ATP + Acetyl-CoA + HCO3- <=> ADP + Orthophosphate + Malonyl-CoA (R00742, EC 6.4.1.2). Catalysed by acetyl-CoA carboxylase / biotin carboxylase 1: ACC1 (FOA43_000401).
Step 2: Malonyl-CoA => Malonyl-[acyl-carrier protein]. Malonyl-CoA + Acyl-carrier protein <=> CoA + Malonyl-[acyl-carrier protein] (R01626, EC 2.3.1.39, 2.3.1.86). Catalysed by [acyl-carrier-protein] S-malonyltransferase: FOA43_004155; fatty acid synthase subunit beta, fungi type: FAS1.
Step 3: From the substrate of step 1: Acetyl-CoA => Acetyl-[acyl-carrier protein]. Acetyl-CoA + Acyl-carrier protein <=> CoA + Acetyl-[acyl-carrier protein] (R01624, EC 2.3.1.86). Catalysed by fatty acid synthase subunit beta, fungi type: FAS1.
Step 4: Acetyl-[acyl-carrier protein] + Malonyl-[acyl-carrier protein] => Acetoacetyl-[acp]. Reaction R04355 (FAS2, FOA43_002047), as in step 1 of module M00083.

## Further reactions
- Hexadecanoic acid => Palmitoyl-CoA. ATP + Hexadecanoic acid + CoA <=> AMP + Palmitoyl-CoA + Diphosphate (R01280, EC 6.2.1.3). Catalysed by long-chain-fatty-acid---CoA ligase: FOA43_003418.
- Acyl-[acyl-carrier protein] + Malonyl-[acyl-carrier protein] => 3-Oxoacyl-[acyl-carrier protein]. Acyl-[acyl-carrier protein] + Malonyl-[acyl-carrier protein] <=> 3-Oxoacyl-[acyl-carrier protein] + CO2 + Acyl-carrier protein (R02768, EC 2.3.1.179). Catalysed by 3-oxoacyl-[acyl-carrier-protein] synthase II: FOA43_002047.
- 3-Oxoacyl-[acyl-carrier protein] <=> (3R)-3-Hydroxyacyl-[acyl-carrier protein]. (3R)-3-Hydroxyacyl-[acyl-carrier protein] + NADP+ <=> 3-Oxoacyl-[acyl-carrier protein] + NADPH + H+ (R02767, EC 1.1.1.100). Catalysed by 3-oxoacyl-[acyl-carrier protein] reductase: FOA43_002444.
- trans-2,3-Dehydroacyl-[acyl-carrier protein] <=> Acyl-[acyl-carrier protein]. Acyl-[acyl-carrier protein] + NADP+ <=> trans-2,3-Dehydroacyl-[acyl-carrier protein] + NADPH + H+ (R01404, EC 1.3.1.-). Catalysed by fatty acid synthase subunit beta, fungi type: FAS1; mitochondrial enoyl-[acyl-carrier protein] reductase / trans-2-enoyl-CoA reductase: FOA43_003927.
- Hexadecanoyl-[acp] + Malonyl-[acyl-carrier protein] => 3-Oxostearoyl-[acp]. Hexadecanoyl-[acp] + Malonyl-[acyl-carrier protein] <=> 3-Oxostearoyl-[acp] + Acyl-carrier protein + CO2 (R07762, EC 2.3.1.179). Catalysed by 3-oxoacyl-[acyl-carrier-protein] synthase II: FOA43_002047.
- 3-Oxostearoyl-[acp] <=> (3R)-3-Hydroxyoctadecanoyl-[acyl-carrier protein]. 3-Oxostearoyl-[acp] + NADPH + H+ <=> (3R)-3-Hydroxyoctadecanoyl-[acyl-carrier protein] + NADP+ (R07763, EC 1.1.1.100). Catalysed by 3-oxoacyl-[acyl-carrier protein] reductase: FOA43_002444.
- Hexadecanoyl-[acp] => Palmitoyl-CoA. Hexadecanoyl-[acp] + CoA <=> Palmitoyl-CoA + Acyl-carrier protein (R10700, EC 2.3.1.86). Catalysed by fatty acid synthase subunit beta, fungi type: FAS1.
- Long-chain fatty acid => Long-chain acyl-CoA. ATP + Long-chain fatty acid + CoA <=> AMP + Diphosphate + Long-chain acyl-CoA (R00390, EC 6.2.1.3). Catalysed by long-chain-fatty-acid---CoA ligase: FOA43_003418.
- Malonyl-CoA + Acetyl-CoA => Long-chain acyl-CoA. Acetyl-CoA + n Malonyl-CoA + 2n NADPH + 4n H+ <=> Long-chain acyl-CoA + n CoA + n CO2 + 2n NADP+ + n H2O (R05190, EC 2.3.1.86). Catalysed by fatty acid synthase subunit alpha, fungi type: FAS2; fatty acid synthase subunit beta, fungi type: FAS1.

## Compounds on the reference map, across all species
Acetyl-CoA; Malonyl-CoA; Palmitoyl-CoA; Acyl-[acyl-carrier protein]; Acyl-carrier protein; Hexadecanoic acid; Malonate; Long-chain fatty acid; 3-Oxoacyl-[acyl-carrier protein]; trans-2,3-Dehydroacyl-[acyl-carrier protein]; (9Z)-Octadecenoic acid; Oleoyl-[acyl-carrier protein]; Malonyl-[acyl-carrier protein]; (3R)-3-Hydroxyacyl-[acyl-carrier protein]; Octadecanoic acid; Decanoic acid; Dodecanoic acid; Long-chain acyl-CoA; Acetyl-[acyl-carrier protein]; Octadecanoyl-[acyl-carrier protein]; cis-Dec-3-enoyl-[acp]; But-2-enoyl-[acyl-carrier protein]; (3R)-3-Hydroxybutanoyl-[acyl-carrier protein]; (3R)-3-Hydroxydecanoyl-[acyl-carrier protein]; (3R)-3-Hydroxyoctanoyl-[acyl-carrier protein]; (3R)-3-Hydroxypalmitoyl-[acyl-carrier protein]; (3R)-3-Hydroxytetradecanoyl-[acyl-carrier protein]; Dodecanoyl-[acyl-carrier protein]; Acetoacetyl-[acp]; Butyryl-[acp]; 3-Oxohexanoyl-[acp]; (3R)-3-Hydroxyhexanoyl-[acyl-carrier protein]; trans-Hex-2-enoyl-[acp]; Hexanoyl-[acp]; 3-Oxooctanoyl-[acp]; trans-Oct-2-enoyl-[acp]; Octanoyl-[acp]; 3-Oxodecanoyl-[acp]; trans-Dec-2-enoyl-[acp]; Decanoyl-[acp]; 3-Oxododecanoyl-[acp]; (3R)-3-Hydroxydodecanoyl-[acyl-carrier protein]; trans-Dodec-2-enoyl-[acp]; 3-Oxotetradecanoyl-[acp]; trans-Tetradec-2-enoyl-[acp]; Tetradecanoyl-[acp]; 3-Oxohexadecanoyl-[acp]; trans-Hexadec-2-enoyl-[acp]; Hexadecanoyl-[acp]; Octanoic acid; Tetradecanoic acid; (9Z)-Hexadecenoic acid; 3-Oxostearoyl-[acp]; (3R)-3-Hydroxyoctadecanoyl-[acyl-carrier protein]; (2E)-Octadecenoyl-[acp]; Hexadecenoyl-[acyl-carrier protein]; Long-chain acyl-[acyl-carrier protein]; n-7 Unsaturated acyl-[acyl-carrier protein]

## Modules complete in this genome
- beta-Oxidation, acyl-CoA synthesis (M00086)
- Fatty acid biosynthesis, initiation (M00082)
- Fatty acid biosynthesis, elongation (M00083)

## Related pathways
- Citrate cycle (TCA cycle); Fatty acid elongation; Fatty acid degradation; beta-Alanine metabolism; Glycerolipid metabolism; Glycerophospholipid metabolism; Pyruvate metabolism; Lipoic acid metabolism
